# Base excision repair - Andrographis paniculata
KEGG pathway apan03410
Organism: Andrographis paniculata (Eukaryotes > Plants > Eudicots > Acanthus family)
Genes are placed on KEGG's reference pathway by orthology. The organism may not use every step.
Class: Genetic Information Processing > Replication and repair

[Genes]
127246587: N-glycosylase/DNA lyase OGG1 [K03660; EC 3.2.2.-, 4.2.99.18]
127241757: putative DNA glycosylase At3g47830 [K10773; EC 3.2.2.-, 4.2.99.18]
127248070: endonuclease III homolog 1, chloroplastic-like isoform X1 [K10773; EC 3.2.2.-, 4.2.99.18]
127245249: uracil-DNA glycosylase, mitochondrial [K03648; EC 3.2.2.27]
127253587: adenine DNA glycosylase [K03575; EC 3.2.2.31]
127263965: DNA-3-methyladenine glycosylase isoform X1 [K03652; EC 3.2.2.21]
127240094: polynucleotide 3'-phosphatase ZDP isoform X1 [K08073; EC 3.1.3.32, 2.7.1.78]
127249715: tyrosyl-DNA phosphodiesterase 1 isoform X1 [K10862; EC 3.1.4.-]
127245280: DNA polymerase lambda isoform X1 [K03512; EC 2.7.7.7, 4.2.99.-]
127259025: poly [ADP-ribose] polymerase 1 [K24070; EC 2.4.2.30]
127243087: poly [ADP-ribose] polymerase 2 [K28005; EC 2.4.2.30]
127239221: protein ADP-ribosyltransferase PARP3 isoform X1 [K10798; EC 2.4.2.-]
127245918: poly(ADP-ribose) glycohydrolase 1-like isoform X1 [K07759; EC 3.2.1.143]
127252118: transcription factor bHLH140 [K10863; EC 3.6.1.70, 3.6.1.71, 3.6.1.72]
127253955: DNA-repair protein XRCC1 [K10803]
127248381: DNA polymerase delta catalytic subunit [K02327; EC 2.7.7.7]
127260062: DNA polymerase delta small subunit isoform X1 [K02328]
127248133: uncharacterized protein LOC127248133 [K03504]
127251199: uncharacterized protein LOC127251199 [K03505]
127244439: DNA polymerase epsilon catalytic subunit A-like [K02324; EC 2.7.7.7]
127255248: DNA polymerase epsilon subunit [K02325; EC 2.7.7.7]
127239401: DNA polymerase II subunit B4-like isoform X1 [K02326; EC 2.7.7.7]
127253490: DNA polymerase II subunit B4-like [K02326; EC 2.7.7.7]
127239285: proliferating cell nuclear antigen-like [K04802]
127253512: proliferating cell nuclear antigen [K04802]
127253669: replication factor [K10754]
